L-valine biosynthesis in Miniimonas arenae

Class: Amino-acid biosynthesis. Proteins placed by automatic annotation (unreviewed entries).

Sub-pathway: L-valine from pyruvate
Step 1 of 4: acetolactate synthase (EC 2.2.1.6). Genes: ilvN (FH969_03220, A0A5C5BEG2), FH969_03225 (A0A5C5BFU3)
  2 pyruvate + H(+) = (2S)-2-acetolactate + CO2 [RHEA:25249]
Step 2 of 4: ketol-acid reductoisomerase (NADP(+)) (EC 1.1.1.86); ketol-acid reductoisomerase [NAD(P)(+)] (EC 1.1.1.383). Genes: ilvC (FH969_03215, A0A5C5BED9)
  (2R)-2,3-dihydroxy-3-methylbutanoate + NADP(+) = (2S)-2-acetolactate + NADPH + H(+) [RHEA:22068]
  (2R,3R)-2,3-dihydroxy-3-methylpentanoate + NADP(+) = (S)-2-ethyl-2-hydroxy-3-oxobutanoate + NADPH + H(+) [RHEA:13493]
Step 3 of 4: dihydroxy-acid dehydratase (EC 4.2.1.9). Genes: ilvD (FH969_04525, A0A5C5BFT1)
  (2R)-2,3-dihydroxy-3-methylbutanoate = 3-methyl-2-oxobutanoate + H2O [RHEA:24809]
  (2R,3R)-2,3-dihydroxy-3-methylpentanoate = (S)-3-methyl-2-oxopentanoate + H2O [RHEA:27694]
Step 3 of 4: dihydroxy-acid dehydratase (EC 4.2.1.9). Genes: ilvD (FH969_04520, A0A5C5BDZ7)
  (2R,3R)-2,3-dihydroxy-3-methylpentanoate = (S)-3-methyl-2-oxopentanoate + H2O [RHEA:27694]
  (2R)-2,3-dihydroxy-3-methylbutanoate = 3-methyl-2-oxobutanoate + H2O [RHEA:24809]
Step 4 of 4: branched-chain-amino-acid transaminase (EC 2.6.1.42). Genes: FH969_03195 (A0A5C5BGH4)
  L-valine + 2-oxoglutarate = 3-methyl-2-oxobutanoate + L-glutamate [RHEA:24813]
  L-isoleucine + 2-oxoglutarate = (S)-3-methyl-2-oxopentanoate + L-glutamate [RHEA:24801]
  L-leucine + 2-oxoglutarate = 4-methyl-2-oxopentanoate + L-glutamate [RHEA:18321]
